A KEGG organism pathway
Organism: Achromobacter seleniivolatilans (Prokaryotes > Bacteria > Betaproteobacteria > Achromobacter)
The steps and any description are KEGG's general ones. This genome's genes are matched to them by orthology.

[Genes]
RAS12_18065: D-alanine--D-alanine ligase [K01921; EC 6.3.2.4]
alr (RAS12_02560): alanine racemase [K01775; EC 5.1.1.1]
mraY (RAS12_18090): phospho-N-acetylmuramoyl-pentapeptide-transferase [K01000; EC 2.7.8.13]
murG (RAS12_18075): undecaprenyldiphospho-muramoylpentapeptide beta-N-acetylglucosaminyltransferase [K02563; EC 2.4.1.227]

The pathway described above: Vancomycin resistance - Achromobacter seleniivolatilans
KEGG pathway asel01502
Class: Human Diseases > Drug resistance: antimicrobial
